Organism: Colletotrichum trifolii. Proteins placed by automatic annotation (unreviewed entries).

Sub-pathway: XMP from IMP
Step 1 of 1: IMP dehydrogenase (EC 1.1.1.205). Genes: CTRI78_v002330 (A0A4R8RM01)
  IMP + NAD(+) + H2O = XMP + NADH + H(+) [RHEA:11708]

Pathway: XMP biosynthesis via de novo pathway (purine metabolism) in Colletotrichum trifolii.
